Pentose phosphate pathway in Algibacter luteus HNIBRBA226

Genome GCF_030344935.1 (Bacteroidota); 5 of 8 orthologous groups present.

- Gnd, 6-phosphogluconate dehydrogenase (COG0362; EC 1.1.1.44): O5O44_RS04690 (WP_289195926.1, 625 aa)
  6-phospho-D-gluconate + NADP(+) = D-ribulose 5-phosphate + CO2 + NADPH
- Rpe, Ribulose-5-phosphate 3-epimerase (COG0036; EC 5.1.3.1): O5O44_RS13505 (WP_289194780.1, 220 aa)
  D-ribulose 5-phosphate = D-xylulose 5-phosphate
- RpiB, Ribose 5-phosphate isomerase B (COG0698; EC 5.3.1.6): O5O44_RS01390 (WP_289195435.1, 144 aa)
  aldehydo-D-ribose 5-phosphate = D-ribulose 5-phosphate
- TktA, Transketolase (COG0021; EC 2.2.1.1): O5O44_RS03485 (WP_289195749.1, 683 aa)
  D-sedoheptulose 7-phosphate + D-glyceraldehyde 3-phosphate = aldehydo-D-ribose 5-phosphate + D-xylulose 5-phosphate
- TalB, Transaldolase (COG0176; EC 2.2.1.2): O5O44_RS03490 (WP_289195750.1, 218 aa)
  D-sedoheptulose 7-phosphate + D-glyceraldehyde 3-phosphate = D-erythrose 4-phosphate + beta-D-fructose 6-phosphate
Not found in this genome: Zwf (COG0364), Pgl (COG0363), RpiA (COG0120)
